Cell cycle organisation > organellar DNA replication > single-stranded DNA (ssDNA) maintenance
Digitaria exilis, MapMan bin assignment (PLAZA 5.0)

Identifier: 13.5.5
Parent bin: Cell cycle organisation > organellar DNA replication
Child terms with annotated genes: Cell cycle organisation > organellar DNA replication > single-stranded DNA (ssDNA) maintenance > ssDNA-binding protein (SSB) (5); Cell cycle organisation > organellar DNA replication > single-stranded DNA (ssDNA) maintenance > ssDNA-binding protein (OSB) (5)

Cell cycle organisation > organellar DNA replication > single-stranded DNA (ssDNA) maintenance > ssDNA-binding protein (SSB) (5):
Dexi5B01G0028790, Dexi3A01G0019380, Dexi5A01G0021560, Dexi3B01G0019900, Dexi5B01G0021620

Cell cycle organisation > organellar DNA replication > single-stranded DNA (ssDNA) maintenance > ssDNA-binding protein (OSB) (5):
Dexi9B01G0012550, Dexi9B01G0012070, Dexi5B01G0038470, Dexi9A01G0015860, Dexi5A01G0038710
